Organism: Caenorhabditis elegans

Inferred computationally, by protein orthology, from the curated human pathway; names of forms and residue numbers follow that pathway's proteins.

Steps, following the curated links (steps without a link are placed after those that make their inputs):

1. CYPs hydroxylate DHA to 14(R)-HDHA
Inputs: H+ + NADPH + O2 + DHA
Outputs: NADP+ + 14(R)-HDHA + H2O
Location: cytosol
Catalyst: CYP1A2,2C8,2C9,2D6,2E1,3A4 [endoplasmic reticulum membrane], monooxygenase activity
Where:
  DHA = (4Z,7Z,10Z,13Z,16Z,19Z)-docosahexaenoate
  14(R)-HDHA = (14R)-HDoHE(1-)
  CYP1A2,2C8,2C9,2D6,2E1,3A4 = any of Homologues of CYP2C19, Homologues of CYP2D6, Homologues of CYP2E1
  Homologues of CYP2C19 = any of CYP2C19 (cyp-33C6), CYP2C19 (cyp-35C1), CYP2C19 (cyp-33D3), CYP2C19 (cyp-34A9), CYP2C19 (cyp-35A1), CYP2C19 (cyp-35A2), CYP2C19 (cyp-33C8), CYP2C19 (cyp-35A4), CYP2C19 (cyp-33C4), CYP2C19 (cyp-33C9), CYP2C19 (cyp-33C3), CYP2C19 (cyp-33C5), CYP2C19 (cyp-33C7), CYP2C19 (cyp-35A5), CYP2C19 (cyp-35B1), CYP2C19 (cyp-35B2), CYP2C19 (cyp-35B3), CYP2C19 (cyp-34A5), CYP2C19 (cyp-34A6), CYP2C19 (cyp-34A7), CYP2C19 (cyp-34A8), CYP2C19 (cyp-33C1), CYP2C19 (cyp-33C2), CYP2C19 (cyp-35D1), CYP2C19 (cyp-33D1), CYP2C19 (cyp-34A10), CYP2C19 (dach-1), CYP2C19 (cyp-34A2), CYP2C19 (cyp-34A1), CYP2C19 (cyp-36A1), CYP2C19 (cyp-23A1), CYP2C19 (cyp-33A1), CYP2C19 (cyp-33B1), CYP2C19 (cyp-33E1), CYP2C19 (cyp-33E2), CYP2C19 (cyp-33C11), cyp-33C12, CYP2C19 (cyp-35A3)
  Homologues of CYP2D6 = any of CYP2D6 (cyp-33C6), CYP2D6 (cyp-35C1), CYP2D6 (cyp-33D3), CYP2D6 (cyp-34A9), CYP2D6 (cyp-35A1), CYP2D6 (cyp-35A2), CYP2D6 (cyp-33C8), CYP2D6 (cyp-35A4), CYP2D6 (cyp-33C4), CYP2D6 (cyp-33C9), CYP2D6 (cyp-33C3), CYP2D6 (cyp-33C5), CYP2D6 (cyp-33C7), CYP2D6 (cyp-35A5), CYP2D6 (cyp-35B1), CYP2D6 (cyp-35B2), CYP2D6 (cyp-35B3), CYP2D6 (cyp-34A5), CYP2D6 (cyp-34A6), CYP2D6 (cyp-34A7), CYP2D6 (cyp-34A8), CYP2D6 (cyp-33C1), CYP2D6 (cyp-33C2), CYP2D6 (cyp-35D1), CYP2D6 (cyp-33D1), CYP2D6 (cyp-34A10), CYP2D6 (dach-1), CYP2D6 (cyp-34A2), CYP2D6 (cyp-34A1), CYP2D6 (cyp-36A1), CYP2D6 (cyp-23A1), CYP2D6 (cyp-33A1), CYP2D6 (cyp-33B1), CYP2D6 (cyp-33E1), CYP2D6 (cyp-33E2), CYP2D6 (cyp-33C11), cyp-33c12(1-497), CYP2D6 (cyp-35A3)
  Homologues of CYP2E1 = any of CYP2E1 (cyp-33C6), CYP2E1 (cyp-35C1), CYP2E1 (cyp-33D3), CYP2E1 (cyp-34A9), CYP2E1 (cyp-35A1), CYP2E1 (cyp-35A2), CYP2E1 (cyp-33C8), CYP2E1 (cyp-35A4), CYP2E1 (cyp-33C4), CYP2E1 (cyp-33C9), CYP2E1 (cyp-33C3), CYP2E1 (cyp-33C5), CYP2E1 (cyp-33C7), CYP2E1 (cyp-35A5), CYP2E1 (cyp-35B1), CYP2E1 (cyp-35B2), CYP2E1 (cyp-35B3), CYP2E1 (cyp-34A5), CYP2E1 (cyp-34A6), CYP2E1 (cyp-34A7), CYP2E1 (cyp-34A8), CYP2E1 (cyp-33C1), CYP2E1 (cyp-33C2), CYP2E1 (cyp-35D1), CYP2E1 (cyp-33D1), CYP2E1 (cyp-34A10), CYP2E1 (dach-1), CYP2E1 (cyp-34A2), CYP2E1 (cyp-34A1), CYP2E1 (cyp-36A1), CYP2E1 (cyp-23A1), CYP2E1 (cyp-33A1), CYP2E1 (cyp-33B1), CYP2E1 (cyp-33E1), CYP2E1 (cyp-33E2), CYP2E1 (cyp-33C11), cyp-33c12(1-493), CYP2E1 (cyp-35A3)
References, PMID: 25200603
Leads to: step 2

2. CYP2E1 oxidises 14(R)-HDHA to 14(R),21(R)-diHDHA and 14(R),21(S)-diHDHA
Inputs: NADPH + H+ + 14(R)-HDHA + O2
Outputs: 14(R),21(S/R)-diHDHA + NADP+ + H2O
Location: cytosol
Catalyst: Homologues of CYP2E1 [endoplasmic reticulum membrane], monooxygenase activity
Where:
  14(R),21(S/R)-diHDHA = any of 14(R),21(S)-diHDHA, 14(R),21(R)-diHDHA
  14(R),21(S)-diHDHA = (4Z,7Z,10Z,12E,14R,16Z,19Z,21S)-dihydroxydocosahexaenoate
  14(R),21(R)-diHDHA = (4Z,7Z,10Z,12E,14R,16Z,19Z,21R)-dihydroxydocosahexaenoate
References, PMID: 19965612, 20631419, 8509425

3. CYP2E1 oxidises 14(S)-HDHA to 14(S),21(R)-diHDHA and 14(S),21(S)-diHDHA
Inputs: NADPH + H+ + O2 + 14(S)-HDHA
Outputs: 14(S),21(S/R)-diHDHA + NADP+ + H2O
Location: cytosol
Catalyst: Homologues of CYP2E1 [endoplasmic reticulum membrane], monooxygenase activity
Where:
  14(S)-HDHA = (14S)-HDoHE(1-)
  14(S),21(S/R)-diHDHA = any of 14(S),21(S)-diHDHA, 14(S),21(R)-diHDHA
  14(S),21(S)-diHDHA = (4Z,7Z,10Z,12E,14S,16Z,19Z,21S)-dihydroxydocosahexaenoate
  14(S),21(R)-diHDHA = (4Z,7Z,10Z,12E,14S,16Z,19Z,21R)-dihydroxydocosahexaenoate
References, PMID: 15501429, 21112969, 21839062, 19965612, 8509425

Members (38): cyp-23A1, cyp-33A1, cyp-33B1, cyp-33C1, cyp-33C11, cyp-33C12, cyp-33C2, cyp-33C3, cyp-33C4, cyp-33C5, cyp-33C6, cyp-33C7, cyp-33C8, cyp-33C9, cyp-33D1, cyp-33D3, cyp-33E1, cyp-33E2, cyp-34A1, cyp-34A10, cyp-34A2, cyp-34A5, cyp-34A6, cyp-34A7, cyp-34A8, cyp-34A9, cyp-35A1, cyp-35A2, cyp-35A3, cyp-35A4, cyp-35A5, cyp-35B1, cyp-35B2, cyp-35B3, cyp-35C1, cyp-35D1, cyp-36A1, dach-1

Pathway: Biosynthesis of maresin-like SPMs
Reactome R-CEL-9027307; GO: long-chain fatty acid biosynthetic process (GO:0042759)

Part of: Biosynthesis of maresins

References, PMID: 22374140, 25200603, 21112969, 28630109, 21839062, 19965612, 19138453, 17476353